Ether lipid biosynthesis in Colius striatus

Class: Glycerolipid metabolism. Proteins placed by automatic annotation (unreviewed entries).

Member: alkylglycerone-phosphate synthase (EC 2.5.1.26). Genes: N325_05068 (A0A091L192)
  a long chain fatty alcohol + a 1-acylglycerone 3-phosphate = a 1-O-alkylglycerone 3-phosphate + a long-chain fatty acid + H(+) [RHEA:36171]
  1-hexadecanoylglycerone 3-phosphate + a long-chain fatty acid = a 1-acylglycerone 3-phosphate + hexadecanoate [RHEA:40727]
  1-hexadecanoylglycerone 3-phosphate + hexadecan-1-ol = 1-O-hexadecylglycerone 3-phosphate + hexadecanoate + H(+) [RHEA:40659]
